D-alanine biosynthesis in Neobacillus mesonae

Class: Amino-acid biosynthesis. Proteins placed by automatic annotation (unreviewed entries).

Sub-pathway: D-alanine from L-alanine
Step 1 of 1: alanine racemase (EC 5.1.1.1). Genes: CHR53_01615 (A0A3T0HSV8)
  L-alanine = D-alanine [RHEA:20249]
